XMP biosynthesis via salvage pathway in Paracoccus aestuariivivens

Class: Purine metabolism. Proteins placed by automatic annotation (unreviewed entries).

Sub-pathway: XMP from xanthine
Step 1 of 1: xanthine phosphoribosyltransferase (EC 2.4.2.22); hypoxanthine phosphoribosyltransferase (EC 2.4.2.8). Genes: gpt (GL286_01255, A0A6L6J8L5)
  XMP + diphosphate = xanthine + 5-phospho-alpha-D-ribose 1-diphosphate [RHEA:10800]
  GMP + diphosphate = guanine + 5-phospho-alpha-D-ribose 1-diphosphate [RHEA:25424]
  IMP + diphosphate = hypoxanthine + 5-phospho-alpha-D-ribose 1-diphosphate [RHEA:17973]
